One subsystem of EMBL GEMs Oxobacter pfennigii DSM 3222, a genome-scale metabolic model of Oxobacter pfennigii DSM 3222: 3 reactions and 2 genes.
The model file names no subsystems; reactions are grouped by the subsystem or pathway that their identifiers have in BiGG, VMH, KEGG or MetaCyc, so a group may be only a fragment of its pathway.

1. L-2,3,4,5-tetrahydrodipicolinate N2-acetyltransferase, EC 2.3.1.89
   Acetyl-CoA + H2O + 2,3,4,5-Tetrahydrodipicolinate → Coenzyme A + N-Acetyl-L-2-amino-6-oxopimelate  (cytosol)
   Genes: WP_054874167.1

2. E N-acetyl-L,L-diaminopimelate aminotransferase, EC 2.6.1.-
   L-Glutamate + N-Acetyl-L-2-amino-6-oxopimelate ⇌ 2-Oxoglutarate + N6-Acetyl-LL-2,6-diaminoheptanedioate  (cytosol)
   Genes: WP_054873677.1

3. N-acetyl-L,L-diaminopimelate deacetylase, EC 3.5.1.47
   H2O + N6-Acetyl-LL-2,6-diaminoheptanedioate ⇌ LL-2,6-Diaminoheptanedioate + Acetate  (cytosol)

Subsystem: Lysine biosynthesis